Pathway: Fructose and mannose metabolism - Azospirillum oryzae
KEGG pathway aoz00051
Organism: Azospirillum oryzae (Prokaryotes > Bacteria > Alphaproteobacteria > Azospirillum)
The steps and any description are KEGG's general ones. This genome's genes are matched to them by orthology.
Only part of this genome's gene assignments is listed here.
Class: Metabolism > Carbohydrate metabolism

## GDP-Man biosynthesis, Fru-6P => GDP-Man (module M01000, complete in this genome)
(1) D-Fructose 6-phosphate <=> D-Mannose 6-phosphate. D-Mannose 6-phosphate <=> D-Fructose 6-phosphate (R00772, EC 5.3.1.8). Catalysed by mannose-1-phosphate guanylyltransferase / mannose-6-phosphate isomerase: HUE56_00490, HUE56_01205.
(2) D-Mannose 6-phosphate <=> D-Mannose 1-phosphate (R01818, EC 5.4.2.8). Catalysed by phosphomannomutase: HUE56_05735.
(3) D-Mannose 1-phosphate => GDP-mannose. GTP + D-Mannose 1-phosphate <=> Diphosphate + GDP-mannose (R00885, EC 2.7.7.13). Catalysed by mannose-1-phosphate guanylyltransferase / mannose-6-phosphate isomerase: HUE56_00490, HUE56_01205.

## GDP-D-Rha biosynthesis, GDP-Man => GDP-D-Rha (module M01018, complete in this genome)
(1) GDP-mannose => GDP-4-dehydro-6-deoxy-D-mannose. GDP-mannose <=> GDP-4-dehydro-6-deoxy-D-mannose + H2O (R00888, EC 4.2.1.47). Catalysed by GDPmannose 4,6-dehydratase: HUE56_00395, gmd (HUE56_00400), gmd (HUE56_00520), HUE56_00525.
(2) GDP-4-dehydro-6-deoxy-D-mannose <=> GDP-6-deoxy-D-mannose. GDP-6-deoxy-D-mannose + NAD+ <=> GDP-4-dehydro-6-deoxy-D-mannose + NADH + H+ (R03397, EC 1.1.1.281). Catalysed by GDP-4-dehydro-6-deoxy-D-mannose reductase: HUE56_00500. Alternatively: GDP-6-deoxy-D-mannose + NADP+ <=> GDP-4-dehydro-6-deoxy-D-mannose + NADPH + H+ (R03399, EC 1.1.1.281). Catalysed by GDP-4-dehydro-6-deoxy-D-mannose reductase: HUE56_00500.

## Further reactions
GDP-4-dehydro-6-deoxy-D-mannose => GDP-L-fucose. GDP-L-fucose + NADP+ <=> GDP-4-dehydro-6-deoxy-D-mannose + NADPH + H+ (R05692, EC 1.1.1.271). Catalysed by GDP-L-fucose synthase: HUE56_00465, HUE56_04335.
D-Fructose => D-Fructose 6-phosphate. ATP + D-Fructose <=> ADP + D-Fructose 6-phosphate (R00760, EC 2.7.1.4). Catalysed by fructokinase: HUE56_21050, HUE56_22785.
D-Fructose 6-phosphate => D-Fructose 1,6-bisphosphate. ATP + D-Fructose 6-phosphate <=> ADP + D-Fructose 1,6-bisphosphate (R00756, EC 2.7.1.11). Catalysed by ATP-dependent phosphofructokinase / diphosphate-dependent phosphofructokinase: HUE56_15810.
D-Fructose 1,6-bisphosphate => D-Fructose 6-phosphate. D-Fructose 1,6-bisphosphate + H2O <=> D-Fructose 6-phosphate + Orthophosphate (R00762, EC 3.1.3.11). Catalysed by fructose-1,6-bisphosphatase II / sedoheptulose-1,7-bisphosphatase: glpX (HUE56_18750).
D-Fructose 6-phosphate <=> D-Fructose 1,6-bisphosphate. Diphosphate + D-Fructose 6-phosphate <=> Orthophosphate + D-Fructose 1,6-bisphosphate (R00764, EC 2.7.1.90). Catalysed by ATP-dependent phosphofructokinase / diphosphate-dependent phosphofructokinase: HUE56_15810.
D-Fructose 1,6-bisphosphate <=> D-Glyceraldehyde 3-phosphate. D-Fructose 1,6-bisphosphate <=> Glycerone phosphate + D-Glyceraldehyde 3-phosphate (R01068, EC 4.1.2.13). Catalysed by fructose-bisphosphate aldolase, class I: HUE56_19400.
D-Glyceraldehyde 3-phosphate <=> Glycerone phosphate (R01015, EC 5.3.1.1). Catalysed by triosephosphate isomerase (TIM): HUE56_17680.
D-Fructose 1-phosphate <=> Glycerone phosphate + D-Glyceraldehyde (R02568, EC 4.1.2.13). Catalysed by fructose-bisphosphate aldolase, class I: HUE56_19400.
D-Fructose 1-phosphate => D-Fructose 1,6-bisphosphate. ATP + D-Fructose 1-phosphate <=> ADP + D-Fructose 1,6-bisphosphate (R13203, EC 2.7.1.56). Catalysed by 1-phosphofructokinase: pfkB (HUE56_02920).
D-Fructose => D-Fructose 1-phosphate. Protein N(pi)-phospho-L-histidine + D-Fructose <=> Protein histidine + D-Fructose 1-phosphate (R03232, EC 2.7.1.202). Catalysed by fructose PTS system EIIBC or EIIC component: HUE56_02915.
D-Mannose => D-Mannose 6-phosphate. Protein N(pi)-phospho-L-histidine + D-Mannose <=> Protein histidine + D-Mannose 6-phosphate (R02630, EC 2.7.1.191). Catalysed by mannose PTS system EIIA component: HUE56_10080.
L-Fuculose 1-phosphate => (S)-Lactaldehyde + Glycerone phosphate. L-Fuculose 1-phosphate <=> Glycerone phosphate + (S)-Lactaldehyde (R02262, EC 4.1.2.17). Catalysed by L-fuculose-phosphate aldolase: HUE56_20075.
D-Allose 6-phosphate <=> D-Allulose 6-phosphate (R09030, EC 5.3.1.6). Catalysed by ribose 5-phosphate isomerase B: rpiB (HUE56_19170).

## Modules complete in this genome
GDP-L-Fuc biosynthesis, GDP-Man => GDP-L-Fuc (M01016)
GDP-Man biosynthesis, Fru-6P => GDP-Man (M01000)
GDP-D-Rha biosynthesis, GDP-Man => GDP-D-Rha (M01018)
